aerobic respiration III (alternative oxidase pathway)

Organism: Kalanchoe laxiflora
Source: KlaxifloraCyc enzyme list, placed on PMN pathways by enzyme name (computationally predicted pathway/genome database)

Steps:
1. 5 H+ [in] + NADH [in] + a ubiquinone <=> 4 H+ [out] + NAD+ [in] + a ubiquinol (EC 7.1.1.2; NADH-DEHYDROG-A-RXN; location: inner membrane (sensu Gram-negative Bacteria))
   enzyme: NADH:ubiquinone oxidoreductase (H+-transporting), encoded by Kalax.0024s0021, Kalax.1117s0010, Kalax.0024s0034, Kalax.0116s0059, Kalax.0170s0052, Kalax.0096s0019, Kalax.1199s0005, Kalax.0441s0018, Kalax.0045s0009, Kalax.1404s0003, Kalax.0036s0068, Kalax.0036s0114, Kalax.0111s0064, Kalax.0844s0017, Kalax.0093s0031, Kalax.0235s0023, Kalax.0084s0059, Kalax.0300s0012, Kalax.0768s0011, Kalax.1247s0005, Kalax.0602s0014, Kalax.0130s0058, Kalax.0154s0032, Kalax.0672s0018, Kalax.0427s0013, Kalax.0462s0022, Kalax.0388s0043, Kalax.0128s0059, Kalax.0176s0056, Kalax.1323s0002, Kalax.0005s0255, Kalax.0789s0003, Kalax.0318s0025, Kalax.1462s0003, Kalax.1219s0011, Kalax.0236s0061, Kalax.0500s0017, Kalax.0082s0029, Kalax.0001s0080, Kalax.0496s0024, Kalax.0228s0015, Kalax.0228s0018, Kalax.0038s0052, Kalax.0104s0094, Kalax.0104s0098, Kalax.0104s0102, Kalax.0104s0103, Kalax.0104s0106, Kalax.0810s0021, Kalax.0813s0004, Kalax.2845s0001, Kalax.1110s0002, Kalax.0939s0007, Kalax.0995s0012, Kalax.0167s0037, Kalax.0167s0030, Kalax.0167s0031, Kalax.0167s0032, Kalax.0167s0036, Kalax.0713s0007, Kalax.0336s0046, Kalax.0054s0094, Kalax.0444s0034, Kalax.0303s0048, Kalax.0253s0010, Kalax.0140s0098, Kalax.0138s0012, Kalax.1043s0004, Kalax.0204s0060, Kalax.0027s0065, Kalax.0265s0042, Kalax.1129s0004, Kalax.1206s0004, Kalax.1457s0001, Kalax.0016s0187, Kalax.0636s0005, Kalax.0003s0147, Kalax.0052s0042, Kalax.0052s0123, Kalax.0117s0043, Kalax.0117s0048, Kalax.0063s0069, Kalax.0069s0044, Kalax.0593s0024, Kalax.0179s0018, Kalax.0394s0041, Kalax.0085s0078, Kalax.0043s0044, Kalax.0254s0045, Kalax.0254s0046, Kalax.0307s0001, Kalax.1296s0003, Kalax.0042s0132, Kalax.1361s0008, Kalax.1031s0010, Kalax.1660s0001, Kalax.0020s0087, Kalax.1345s0005, Kalax.0011s0009, Kalax.0043s0035, Kalax.0011s0218, Kalax.0202s0047, Kalax.1376s0005, Kalax.0028s0034, Kalax.0028s0041, Kalax.0028s0042, Kalax.0028s0035, Kalax.0028s0039, Kalax.0574s0017, Kalax.0900s0010, Kalax.0808s0001, Kalax.0123s0023, Kalax.0123s0026, Kalax.0617s0011, Kalax.0182s0003, Kalax.0159s0021, Kalax.0015s0077, Kalax.0925s0012, Kalax.0015s0185, Kalax.0002s0322, Kalax.1536s0002, Kalax.0150s0005, Kalax.0017s0093, Kalax.0621s0005, Kalax.1110s0003, Kalax.0288s0015, Kalax.0442s0047, Kalax.0073s0026, Kalax.0027s0005
   enzyme: NADH:ubiquinone oxidoreductase, encoded by Kalax.0856s0006, Kalax.0856s0015, Kalax.0026s0113, Kalax.0002s0285, Kalax.0153s0059, Kalax.0407s0018, Kalax.0658s0024, Kalax.0239s0008, Kalax.0136s0082, Kalax.0580s0012, Kalax.0051s0095, Kalax.0019s0014, Kalax.1163s0001, Kalax.0493s0055, Kalax.1654s0001, Kalax.0374s0019
2. 2 ubiquinol + dioxygen [in] => 2 ubiquinone + 2 H2O [in] (EC 1.10.3.11; RXN-6883)
   enzyme: ubiquinol:oxygen oxidoreductase, encoded by Kalax.1476s0004, Kalax.0907s0011, Kalax.0213s0015, Kalax.0496s0017, Kalax.0179s0077, Kalax.0066s0021, Kalax.0414s0014, Kalax.1448s0002, Kalax.0453s0008
3. a ubiquinone + succinate [in] => a ubiquinol + fumarate [in] (EC 1.3.5.1; SUCCINATE-DEHYDROGENASE-UBIQUINONE-RXN; location: inner membrane (sensu Gram-negative Bacteria))
   enzyme: succinate:quinone oxidoreductase, encoded by Kalax.0491s0033, Kalax.1425s0006, Kalax.0044s0050, Kalax.0248s0031, Kalax.0681s0018, Kalax.0085s0009, Kalax.0015s0163

Genes (161): Kalax.0024s0021, Kalax.1117s0010, Kalax.0856s0006, Kalax.0024s0034, Kalax.0856s0015, Kalax.0026s0113, Kalax.0116s0059, Kalax.0170s0052, Kalax.0096s0019, Kalax.1199s0005, Kalax.0441s0018, Kalax.0045s0009, Kalax.1404s0003, Kalax.0036s0068, Kalax.0036s0114, Kalax.0002s0285, Kalax.0111s0064, Kalax.0844s0017, Kalax.0093s0031, Kalax.0235s0023, Kalax.0084s0059, Kalax.0300s0012, Kalax.0768s0011, Kalax.1247s0005, Kalax.0602s0014, Kalax.0130s0058, Kalax.0154s0032, Kalax.0672s0018, Kalax.0427s0013, Kalax.0462s0022, Kalax.0388s0043, Kalax.0128s0059, Kalax.0153s0059, Kalax.0176s0056, Kalax.1323s0002, Kalax.0005s0255, Kalax.0789s0003, Kalax.0318s0025, Kalax.1462s0003, Kalax.1219s0011, Kalax.0236s0061, Kalax.0500s0017, Kalax.0082s0029, Kalax.0001s0080, Kalax.0496s0024, Kalax.0228s0015, Kalax.0228s0018, Kalax.0038s0052, Kalax.0104s0094, Kalax.0104s0098, Kalax.0104s0102, Kalax.0104s0103, Kalax.0104s0106, Kalax.0407s0018, Kalax.0810s0021, Kalax.0813s0004, Kalax.2845s0001, Kalax.1110s0002, Kalax.0939s0007, Kalax.0995s0012, Kalax.0167s0037, Kalax.0167s0030, Kalax.0167s0031, Kalax.0658s0024, Kalax.0167s0032, Kalax.0167s0036, Kalax.0713s0007, Kalax.0336s0046, Kalax.0054s0094, Kalax.0239s0008, Kalax.0444s0034, Kalax.0303s0048, Kalax.0253s0010, Kalax.0140s0098, Kalax.0138s0012, Kalax.1043s0004, Kalax.0204s0060, Kalax.0027s0065, Kalax.0265s0042, Kalax.1129s0004, Kalax.1206s0004, Kalax.1457s0001, Kalax.0016s0187, Kalax.0636s0005, Kalax.0003s0147, Kalax.0052s0042, Kalax.0052s0123, Kalax.0117s0043, Kalax.0117s0048, Kalax.0063s0069, Kalax.0136s0082, Kalax.0069s0044, Kalax.0593s0024, Kalax.0179s0018, Kalax.0394s0041, Kalax.0085s0078, Kalax.0043s0044, Kalax.0254s0045, Kalax.0254s0046, Kalax.0307s0001, Kalax.0580s0012, Kalax.1296s0003, Kalax.0042s0132, Kalax.1361s0008, Kalax.1031s0010, Kalax.1660s0001, Kalax.0020s0087, Kalax.1345s0005, Kalax.0051s0095, Kalax.0011s0009, Kalax.0043s0035, Kalax.0019s0014, Kalax.0011s0218, Kalax.0202s0047, Kalax.1376s0005, Kalax.0028s0034, Kalax.0028s0041, Kalax.0028s0042, Kalax.0028s0035, Kalax.0028s0039, Kalax.0574s0017, Kalax.0900s0010, Kalax.0808s0001, Kalax.0123s0023, Kalax.0123s0026, Kalax.1163s0001, Kalax.0617s0011, Kalax.0182s0003, Kalax.0159s0021, Kalax.0015s0077, Kalax.0925s0012, Kalax.0015s0185, Kalax.0002s0322, Kalax.1536s0002, Kalax.0150s0005, Kalax.0017s0093, Kalax.0621s0005, Kalax.0493s0055, Kalax.1110s0003, Kalax.0288s0015, Kalax.1654s0001, Kalax.0442s0047, Kalax.0374s0019, Kalax.0073s0026, Kalax.0027s0005, Kalax.1476s0004, Kalax.0907s0011, Kalax.0213s0015, Kalax.0496s0017, Kalax.0179s0077, Kalax.0066s0021, Kalax.0414s0014, Kalax.1448s0002, Kalax.0453s0008, Kalax.0491s0033, Kalax.1425s0006, Kalax.0044s0050, Kalax.0248s0031, Kalax.0681s0018, Kalax.0085s0009, Kalax.0015s0163

Identifier: PWY-4302
Synonyms: aerobic respiration -- electron donor III; alternative oxidase pathway
Pathway class: Aerobic Respiration; Electron Transfer Chains
Evidence in the reference record: computational

Summary (from the reference record of this pathway):
The alternative terminal oxidase pathway is found in the mitochondrial respiratory chain of plants (also known as the electron transport chain, or ETC), as well as some fungi and protists [PMID 9349280, 9426242, 12228600, 10981696, 11405094], but is absent from animal mitochondria. Unlike the cytochrome respiratory pathway (see aerobic respiration I (cytochrome c)), the alternative pathway is not coupled to synthesis of ATP and is not inhibited by cyanide. It is however inhibited by substituted hydroxamic acids such as salicylhydroxamic acid (SHAM) and n-propyl-gallate. Alternative oxidase (AOX) activity was first described as oxygen consumption in the presence of cyanide from the study of lily pollen and was later found in high levels in the thermogenic inflorescences of the unusual group of plants belonging to the family Araceae. In this family AOX allows rapid, uncoupled respiration, leading to a characteristic heating of the inflorescence. This process, also known as thermogenesis, uses the heat produced during flowering to volatize a compound that attracts pollinating insects. In other, more typical plant species, AOX activity has been proposed to be involved in response to oxidative stress. There, AOX would be used to minimize the formation of reactive oxygen species by preventing the overreduction of the ETC. The pathway has drawn special interest as a target for anti-parasite therapeutics since it was shown to play a key role in the respiration of the trypanosome, better known as the causative agent of African sleeping sickness [PMID 7581322]. The alternative pathway branches from the cytochrome pathway in the inner mitochondrial membrane at the ubiquinone pool and passes electrons to a single terminal oxidase, the alternative oxidase. This protein reduces molecular oxygen to water in a single four-electron transfer step. The electron transport through the alternative oxidase from ubiquinone to water does not contribute to the transmembrane potential and wastes two of the three coupling sites that are part of the cytochrome pathway. Some energy production is nevertheless achieved through the phosphorylating potential of NADH dehydrogenase (complex I) [PMID 15012279]. Note: The existence of this pathway in poplar has been computationally predicted. A preliminary review by a curator, based on various criteria, indicates that the pathway might be relevant in poplar. Nevertheless, the existence of this pathway in poplar has not been experimentally verified. For more information on the pathway please refer to the corresponding PlantCyc pathway linked to this page.
